Cell cycle organisation > organelle division > plastid division > ARC5-recruitment factor (PDV)
Trifolium pratense, MapMan bin assignment (PLAZA 5.0)

Identifier: 13.6.1.4
Parent bin: Cell cycle organisation > organelle division > plastid division

Genes assigned to this bin (2):
- TPR.G33305
- TPR.G28096
